One subsystem of Gut microbiome atlas model msp_1824, a genome-scale metabolic model of unclassified Prevotella (metagenomic species pangenome msp_1824): 9 reactions.
The model file names no subsystems; reactions are grouped by the subsystem or pathway that their identifiers have in BiGG, VMH, KEGG or MetaCyc, so a group may be only a fragment of its pathway.

reaction | equation | compartment | EC | gene rule | PMID
ATP:pyruvate,orthophosphate phosphotransferase | PPi + AMP + Phosphoenolpyruvate => ATP + Phosphate + Pyruvate + H+ | cytosol | 2.7.9.1 | - | -
Pyruvate:oxygen 2-oxidoreductase (phosphorylating) | O2 + Phosphate + Pyruvate + 2 H+ => CO2 + H2O2 + Acetylphosphate | cytosol | 1.2.3.3 | - | -
Acetyl-CoA:formate C-acetyltransferase | CoA + Pyruvate => Acetyl-CoA + Formate | cytosol | 2.3.1.54 | - | -
Acetyl-CoA hydrolase | H2O + Acetyl-CoA => CoA + Acetate + H+ | cytosol | 3.1.2.1 | - | -
(S)-Malate:NADP+ oxidoreductase(oxaloacetate-decarboxylating) | NAD + L-Malate <=> NADH + CO2 + Pyruvate | cytosol | 1.1.1.38, 1.1.1.39, 1.1.1.40, 4.1.1.3 | - | -
(S)-Malate:NADP+ oxidoreductase(oxaloacetate-decarboxylating) | NADP + L-Malate <=> NADPH + CO2 + Pyruvate | cytosol | 1.1.1.38, 1.1.1.39, 1.1.1.40, 4.1.1.3 | - | -
Oxaloacetate carboxy-lyase | Oxaloacetate + H+ => CO2 + Pyruvate | cytosol | 4.1.1.3 | - | -
S-(2-Hydroxyacyl)glutathione hydrolase | H2O + (R)-S-Lactoylglutathione => GSH + H+ + D-Lactate | cytosol | 3.1.2.6 | - | -
NTP:pyruvate O2-phosphotransferase | Phosphoenolpyruvate + NDP => Pyruvate + NTP | cytosol | 2.7.1.40 | - | -

Subsystem: Pyruvate metabolism